Organism: Bizionia argentinensis JUB59. Proteins placed by automatic annotation (unreviewed entries).

Sub-pathway: 1,4-dihydroxy-2-naphthoate from chorismate
Step 2 of 7: 2-succinyl-5-enolpyruvyl-6-hydroxy-3-cyclohexene-1-carboxylic-acid synthase (EC 2.2.1.9). Genes: menD (BZARG_324, G2E9W3)
  isochorismate + 2-oxoglutarate + H(+) = 5-enolpyruvoyl-6-hydroxy-2-succinyl-cyclohex-3-ene-1-carboxylate + CO2 [RHEA:25593]
Step 6 of 7: 1,4-dihydroxy-2-naphthoyl-CoA synthase (EC 4.1.3.36). Genes: menB (BZARG_320, G2E9V9)
  2-succinylbenzoyl-CoA + H(+) = 1,4-dihydroxy-2-naphthoyl-CoA + H2O [RHEA:26562]

Pathway: 1,4-dihydroxy-2-naphthoate biosynthesis (quinol/quinone metabolism) in Bizionia argentinensis JUB59.
